Type IX secretion/gliding motility system in Tamlana carrageenivorans UJ94

Genome GCF_002893765.1 (Bacteroidota); 17 of 17 orthologous groups present.

- PorK, Type IX secretion system/gliding motility periplasmic component PorK/GldK, forms PorK-PorN ring (COG6063): C1A40_RS10035 (WP_102995789.1, 456 aa)
- PorL, Type IX secretion system/gliding motility motor stator component PorL/GldL (COG6064): C1A40_RS10040 (WP_102995790.1, 212 aa)
- PorM, Type IX secretion system/gliding motility motor rotor component PorM/GldM (COG6065): C1A40_RS10045 (WP_102995791.1, 520 aa)
- PorN, Type IX secretion system/gliding motility periplasmic component PorN/GldN, forms PorK-PorN ring (COG6066): C1A40_RS10050 (WP_102997189.1, 296 aa)
- PorP, Outer membrane porin, includes type IX secretion system component PorP/SprF (COG6067): C1A40_RS04830 (WP_102994907.1, 336 aa), C1A40_RS12230 (WP_102996133.1, 957 aa), C1A40_RS12240 (WP_102996135.1, 326 aa)
- PorQ, Type IX secretion system outer membrane component PorQ (COG6068): C1A40_RS15785 (WP_102996737.1, 339 aa)
- PorT, Type IX secretion system outer membrane porin PorT/SprT, contains beta-barrel domain (COG6069): C1A40_RS02240 (WP_102994472.1, 245 aa), C1A40_RS07205 (WP_102995317.1, 482 aa), C1A40_RS07990 (WP_102995453.1, 230 aa), C1A40_RS11315 (WP_102995985.1, 242 aa), C1A40_RS15075 (WP_102996619.1, 175 aa)
- PorU, Type IX secretion system sortase component PorU (COG6070): C1A40_RS04100 (WP_102994787.1, 1293 aa)
- PorV, Type IX secretion system outer membrane component PorV/LptO (COG6071): C1A40_RS00790 (WP_158651230.1, 365 aa), C1A40_RS04095 (WP_102994786.1, 415 aa)
- PorW, Type IX secretion system component PorW/SprE, contains TPR repeats (COG6072): C1A40_RS06225 (WP_102995146.1, 851 aa)
- Plug, Type IX secretion system periplasmic plug component (COG6074): C1A40_RS11380 (WP_102995997.1, 416 aa)
- PorX, Response regulator PorX of type IX secretion system, combines REC and PglZ domains (COG6076): C1A40_RS15685 (WP_102996720.1, 517 aa)
- SprA, Type IX secretion system outer membrane translocon component Sov/SprA (COG6073): C1A40_RS04945 (WP_102994927.1, 2411 aa)
- SprB, Cell surface protein, contains SprB repeat of type IX secretion system (COG6075): C1A40_RS12235 (WP_158651354.1, 4667 aa), C1A40_RS15505 (WP_158651386.1, 1542 aa)
- CTD-A, Type IX system secreted protein, contains C-terminal sorting domain type A (COG6083): C1A40_RS01240 (WP_102994307.1, 424 aa), C1A40_RS01880 (WP_102994410.1, 950 aa), C1A40_RS01995 (WP_102994428.1, 784 aa), C1A40_RS02075 (WP_102994443.1, 259 aa), C1A40_RS02080 (WP_102994444.1, 1197 aa), C1A40_RS02085 (WP_102994445.1, 834 aa), C1A40_RS02825 (WP_102994579.1, 1002 aa), C1A40_RS03150 (WP_102994640.1, 1352 aa), C1A40_RS03610 (WP_102994714.1, 542 aa), C1A40_RS03940 (WP_102994758.1, 473 aa), C1A40_RS04680 (WP_102994881.1, 898 aa), C1A40_RS05020 (WP_102994940.1, 228 aa), C1A40_RS05230 (WP_102994972.1, 309 aa), C1A40_RS05235 (WP_241910494.1, 872 aa), C1A40_RS05240 (WP_102997143.1, 864 aa), C1A40_RS06080 (WP_102995120.1, 329 aa), C1A40_RS06785 (WP_102995238.1, 691 aa), C1A40_RS07415 (WP_102995353.1, 430 aa), C1A40_RS07595 (WP_102995388.1, 512 aa), C1A40_RS07620 (WP_102995393.1, 679 aa), C1A40_RS07715 (WP_102995409.1, 1379 aa), C1A40_RS07720 (WP_102995410.1, 1292 aa), C1A40_RS08320 (WP_102995498.1, 337 aa), C1A40_RS08325 (WP_102995499.1, 405 aa), C1A40_RS08425 (WP_102995516.1, 547 aa), C1A40_RS08485 (WP_102995527.1, 635 aa), C1A40_RS08490 (WP_102995528.1, 256 aa), C1A40_RS08665 (WP_102995556.1, 864 aa), C1A40_RS08930 (WP_102995595.1, 622 aa), C1A40_RS09325 (WP_102995664.1, 412 aa), C1A40_RS09330 (WP_102995665.1, 113 aa), C1A40_RS11710 (WP_102996054.1, 354 aa), C1A40_RS12565 (WP_102996192.1, 601 aa), C1A40_RS12625 (WP_102996201.1, 854 aa), C1A40_RS12875 (WP_102996242.1, 818 aa), C1A40_RS12880 (WP_102996243.1, 519 aa), C1A40_RS12950 (WP_102996254.1, 587 aa), C1A40_RS12960 (WP_102996256.1, 318 aa), C1A40_RS13015 (WP_102996266.1, 273 aa), C1A40_RS13070 (WP_102996275.1, 1160 aa), C1A40_RS13380 (WP_102996327.1, 1841 aa), C1A40_RS14115 (WP_102996456.1, 745 aa), C1A40_RS14340 (WP_102996486.1, 413 aa), C1A40_RS15505 (WP_158651386.1, 1542 aa), C1A40_RS16195 (WP_102996802.1, 173 aa), C1A40_RS16265 (WP_102996811.1, 243 aa), C1A40_RS17015 (WP_102996937.1, 1351 aa), C1A40_RS17020 (WP_158651403.1, 125 aa), C1A40_RS17030 (WP_102996939.1, 910 aa), C1A40_RS17180 (WP_102996961.1, 514 aa), C1A40_RS17470 (WP_102996996.1, 1340 aa), C1A40_RS17605 (WP_158651407.1, 1351 aa), C1A40_RS17760 (WP_102997045.1, 240 aa), C1A40_RS18205 (WP_241910415.1, 805 aa), C1A40_RS18635 (WP_102994639.1, 739 aa), C1A40_RS18685 (WP_102996642.1, 536 aa)
- CTD-B, Type IX system secreted protein, contains C-terminal sorting domain type B (COG6085): C1A40_RS00185 (WP_102994121.1, 896 aa), C1A40_RS00190 (WP_102994122.1, 1633 aa), C1A40_RS06175 (WP_158651301.1, 914 aa), C1A40_RS12225 (WP_102997207.1, 489 aa), C1A40_RS12235 (WP_158651354.1, 4667 aa)
- CTD-C, Type IX system secreted protein, contains C-terminal sorting domain type C (COG6086): C1A40_RS07880 (WP_102995435.1, 813 aa)
